# Lysine biosynthesis - Aminipila luticellarii
KEGG pathway amij00300
Organism: Aminipila luticellarii (Prokaryotes > Bacteria > Clostridia > Aminipila)
Projected from a reference pathway through KEGG orthologs, so not all of it need apply to this organism.
Class: Metabolism > Amino acid metabolism

Lysine biosynthesis, DAP dehydrogenase pathway, aspartate => lysine (module M00526, complete in this genome):
(1) L-Aspartate => 4-Phospho-L-aspartate. ATP + L-Aspartate <=> ADP + 4-Phospho-L-aspartate (R00480, EC 2.7.2.4). Catalysed by aspartate kinase: EQM06_11580.
(2) 4-Phospho-L-aspartate => L-Aspartate 4-semialdehyde. L-Aspartate 4-semialdehyde + Orthophosphate + NADP+ <=> 4-Phospho-L-aspartate + NADPH + H+ (R02291, EC 1.2.1.11). Catalysed by aspartate-semialdehyde dehydrogenase: asd (EQM06_05975).
(3) L-Aspartate 4-semialdehyde => (2S,4S)-4-Hydroxy-2,3,4,5-tetrahydrodipicolinate. L-Aspartate 4-semialdehyde + Pyruvate <=> (2S,4S)-4-Hydroxy-2,3,4,5-tetrahydrodipicolinate + H2O (R10147, EC 4.3.3.7). Catalysed by 4-hydroxy-tetrahydrodipicolinate synthase: EQM06_05970.
(4) (2S,4S)-4-Hydroxy-2,3,4,5-tetrahydrodipicolinate => 2,3,4,5-Tetrahydrodipicolinate. 2,3,4,5-Tetrahydrodipicolinate + NAD+ + H2O <=> (2S,4S)-4-Hydroxy-2,3,4,5-tetrahydrodipicolinate + NADH + H+ (R04198, EC 1.17.1.8). Catalysed by 4-hydroxy-tetrahydrodipicolinate reductase: dapB (EQM06_02025). Alternatively: 2,3,4,5-Tetrahydrodipicolinate + NADP+ + H2O <=> (2S,4S)-4-Hydroxy-2,3,4,5-tetrahydrodipicolinate + NADPH + H+ (R04199, EC 1.17.1.8). Catalysed by 4-hydroxy-tetrahydrodipicolinate reductase: dapB.
(5) 2,3,4,5-Tetrahydrodipicolinate => L-2-Amino-6-oxoheptanedioate. L-2-Amino-6-oxoheptanedioate <=> 2,3,4,5-Tetrahydrodipicolinate + H2O (R04336). Non-enzymatic.
(6) L-2-Amino-6-oxoheptanedioate <=> meso-2,6-Diaminoheptanedioate. meso-2,6-Diaminoheptanedioate + NADP+ + H2O <=> L-2-Amino-6-oxoheptanedioate + Ammonia + NADPH + H+ (R02755, EC 1.4.1.16). Catalysed by diaminopimelate dehydrogenase: EQM06_07400.
(7) meso-2,6-Diaminoheptanedioate => L-Lysine. meso-2,6-Diaminoheptanedioate <=> L-Lysine + CO2 (R00451, EC 4.1.1.20). Catalysed by diaminopimelate decarboxylase: lysA (EQM06_03945), lysA (EQM06_12215).

Further reactions:
- N-Succinyl-LL-2,6-diaminoheptanedioate => LL-2,6-Diaminoheptanedioate. N-Succinyl-LL-2,6-diaminoheptanedioate + H2O <=> Succinate + LL-2,6-Diaminoheptanedioate (R02734, EC 3.5.1.18). Catalysed by succinyl-diaminopimelate desuccinylase: EQM06_02365, pepV (EQM06_10810).
- L-Lysine <=> (2R,3R)-3-Methylornithine (R10010, EC 5.4.99.58). Catalysed by methylornithine synthase: pylB (EQM06_09285).
- (2R,3R)-3-Methylornithine + L-Lysine => (2R,3R)-3-Methylornithinyl-N6-lysine. L-Lysine + (2R,3R)-3-Methylornithine + ATP <=> (2R,3R)-3-Methylornithinyl-N6-lysine + Products of ATP breakdown (R10011, EC 6.3.2.59). Catalysed by 3-methylornithine--L-lysine ligase: pylC (EQM06_09280).
- (2R,3R)-3-Methylornithinyl-N6-lysine => (2R,3R)-3-Methylglutamyl-5-semialdehyde-N6-lysine. (2R,3R)-3-Methylornithinyl-N6-lysine + NAD+ + H2O <=> (2R,3R)-3-Methylglutamyl-5-semialdehyde-N6-lysine + Ammonia + NADH + H+ (R10012, EC 1.4.1.-). Catalysed by 3-methylornithyl-N6-L-lysine dehydrogenase: pylD (EQM06_09270).
- meso-2,6-Diaminoheptanedioate => UDP-N-acetylmuramoyl-L-alanyl-gamma-D-glutamyl-meso-2,6-diaminopimelate. ATP + UDP-N-acetylmuramoyl-L-alanyl-D-glutamate + meso-2,6-Diaminoheptanedioate <=> ADP + Orthophosphate + UDP-N-acetylmuramoyl-L-alanyl-gamma-D-glutamyl-meso-2,6-diaminopimelate (R02788, EC 6.3.2.13). Catalysed by UDP-N-acetylmuramoyl-L-alanyl-D-glutamate--2,6-diaminopimelate ligase: EQM06_08825.
- UDP-N-acetylmuramoyl-L-alanyl-gamma-D-glutamyl-meso-2,6-diaminopimelate => UDP-N-acetylmuramoyl-L-alanyl-D-glutamyl-6-carboxy-L-lysyl-D-alanyl-D-alanine. ATP + UDP-N-acetylmuramoyl-L-alanyl-gamma-D-glutamyl-meso-2,6-diaminopimelate + D-Alanyl-D-alanine <=> ADP + Orthophosphate + UDP-N-acetylmuramoyl-L-alanyl-D-glutamyl-6-carboxy-L-lysyl-D-alanyl-D-alanine (R04617, EC 6.3.2.10). Catalysed by UDP-N-acetylmuramoyl-tripeptide--D-alanyl-D-alanine ligase: EQM06_08820.
- L-Homoserine <=> L-Aspartate 4-semialdehyde. L-Homoserine + NAD+ <=> L-Aspartate 4-semialdehyde + NADH + H+ (R01773, EC 1.1.1.3). Catalysed by homoserine dehydrogenase: EQM06_05040, EQM06_08325.
- L-Homoserine <=> L-Aspartate 4-semialdehyde. L-Homoserine + NADP+ <=> L-Aspartate 4-semialdehyde + NADPH + H+ (R01775, EC 1.1.1.3). Catalysed by homoserine dehydrogenase: EQM06_05040, EQM06_08325.

Modules complete in this genome:
- Lysine biosynthesis, DAP dehydrogenase pathway, aspartate => lysine (M00526)
